CDP-diacylglycerol biosynthesis in Shimazuella alba

Class: Phospholipid metabolism. Proteins placed by automatic annotation (unreviewed entries).

Sub-pathway: CDP-diacylglycerol from sn-glycerol 3-phosphate
Step 3 of 3: phosphatidate cytidylyltransferase (EC 2.7.7.41). Genes: GSM42_18915 (A0A6I4VW57)
  a 1,2-diacyl-sn-glycero-3-phosphate + CTP + H(+) = a CDP-1,2-diacyl-sn-glycerol + diphosphate [RHEA:16229]
